Oxidative phosphorylation in Blastopirellula retiformator

Class: Energy metabolism. Proteins placed by automatic annotation (unreviewed entries).

Member: cytochrome-c oxidase (EC 7.1.1.9). Genes: ctaD (Enr8_04130, A0A5C5VLP1)
  4 Fe(II)-[cytochrome c] + O2 + 8 H(+)(in) = 4 Fe(III)-[cytochrome c] + 2 H2O + 4 H(+)(out) [RHEA:11436]
